Organism: Sphingobacterium alimentarium. Proteins placed by automatic annotation (unreviewed entries).

Sub-pathway: 5-aminolevulinate from L-glutamyl-tRNA(Glu)
Step 1 of 2: glutamyl-tRNA reductase (EC 1.2.1.70). Genes: hemA (EDC17_100928, A0A4R3W1C4)
  (S)-4-amino-5-oxopentanoate + tRNA(Glu) + NADP(+) = L-glutamyl-tRNA(Glu) + NADPH + H(+) [RHEA:12344]
Step 2 of 2: glutamate-1-semialdehyde 2,1-aminomutase (EC 5.4.3.8). Genes: hemL (EDC17_100925, A0A4R3VZB0)
  (S)-4-amino-5-oxopentanoate = 5-aminolevulinate [RHEA:14265]

Sub-pathway: coproporphyrinogen-III from 5-aminolevulinate
Step 1 of 4: porphobilinogen synthase (EC 4.2.1.24). Genes: EDC17_100926 (A0A4R3VYA2)
  2 5-aminolevulinate = porphobilinogen + 2 H2O + H(+) [RHEA:24064]
Step 4 of 4: uroporphyrinogen decarboxylase (EC 4.1.1.37). Genes: hemE (EDC17_100972, A0A4R3VUX5)
  uroporphyrinogen III + 4 H(+) = coproporphyrinogen III + 4 CO2 [RHEA:19865]

Sub-pathway: protoporphyrinogen-IX from coproporphyrinogen-III (AdoMet route)
Step 1 of 1: coproporphyrinogen dehydrogenase (EC 1.3.98.3). Genes: EDC17_105414 (A0A4R3VR15)
  coproporphyrinogen III + 2 S-adenosyl-L-methionine = protoporphyrinogen IX + 2 5'-deoxyadenosine + 2 L-methionine + 2 CO2 [RHEA:15425]

Sub-pathway: protoporphyrin-IX from protoporphyrinogen-IX
Step 1 of 1. Genes: EDC17_100973 (A0A4R3VZM3)
  protoporphyrinogen IX + 3 A = protoporphyrin IX + 3 AH2 [RHEA:62000]

Pathway: protoporphyrin-IX biosynthesis (porphyrin-containing compound metabolism) in Sphingobacterium alimentarium.
